Inositol phosphate metabolism in Plasmodium falciparum (isolate 3D7)
Subsystem of Path2Models BMID000000140319, a genome-scale metabolic model of Plasmodium falciparum (isolate 3D7). It holds 12 reactions and 18 genes.
The model assigns no subsystems; reactions are grouped by the KEGG pathway of their KEGG reaction, so a group may be only a fragment of its pathway. Arrows are two-way because the pipeline did not curate directions.

1. D-glyceraldehyde-3-phosphate aldose-ketose-isomerase (MNXR5115_i), EC 5.3.1.1
   glycerone phosphate ⇌ D-glyceraldehyde 3-phosphate  (intracellular)
   Genes: PF14_0378 or PFC0831w or MetaCyc_PF14_0378_MONOMER or MetaCyc_PFC0831W_MONOMER

2. 1D-myo-inositol-3-phosphate lyase (isomerizing) (MNXR60386_i), EC 5.5.1.4
   beta-D-glucose 6-phosphate(2-) ⇌ 1D-myo-inositol 3-phosphate(2-)  (intracellular)
   Genes: PFE0585c or MetaCyc_PFE0585C_MONOMER

3. ATP:1-phosphatidyl-1D-myo-inositol-4-phosphate 5-phosphotransferase (MNXR16287_i), EC 2.7.1.154, 2.7.1.68
   H(+) + 1-phosphatidyl-1D-myo-inositol 3,4-bisphosphate + ADP ⇌ 1-phosphatidyl-1D-myo-inositol 4-phosphate + ATP  (intracellular)
   Genes: PFA_0515w or MetaCyc_PFA0515W_MONOMER

4. ATP:1-Phosphatidyl-1D-myo-inositol 4-phosphotransferase (MNXR8275_i), EC 2.7.1.67
   H(+) + 1-phosphatidyl-1D-myo-inositol 4-phosphate + ADP ⇌ ATP + a 1-phosphatidyl-1D-myo-inositol  (intracellular)
   Genes: PFE0485w or MetaCyc_PFE0485W_MONOMER or MetaCyc_PFD0965W_MONOMER

5. ATP:1-phosphatidyl-1D-myo-inositol 3-phosphotransferase (MNXR57086_i), EC 2.7.1.137
   H(+) + 1-phosphatidyl-1D-myo-inositol 5-phosphate(3-) + ADP ⇌ ATP + a 1-phosphatidyl-1D-myo-inositol  (intracellular)
   Genes: PFE0765w or MetaCyc_PFE0765W_MONOMER

6. CDP-diacylglycerol:myo-inositol 3-phosphatidyltransferase (MNXR8432_i), EC 2.7.8.11
   H(+) + CMP + a 1-phosphatidyl-1D-myo-inositol ⇌ myo-inositol + a CDP-diacylglycerol  (intracellular)
   Genes: MAL13P1_82 or MetaCyc_MAL13P1_82_MONOMER

7. 1-Phosphatidyl-1D-myo-inositol 3-phosphate 3-phosphohydrolase (MNXR37346_i), EC 3.1.3.-, 3.1.3.64
   H2O + 1-phosphatidyl-1D-myo-inositol 5-phosphate(3-) ⇌ a 1-phosphatidyl-1D-myo-inositol + phosphate  (intracellular)
   Genes: PFE0765w

8. Phosphatidyl-myo-inositol-4,5-bisphosphate 4-phosphohydrolase (MNXR16956_i), EC 3.1.3.36, 3.1.3.64
   H2O + 1-phosphatidyl-1D-myo-inositol 3,4-bisphosphate ⇌ 1-phosphatidyl-1D-myo-inositol 4-phosphate + phosphate  (intracellular)
   Genes: PFA_0515w

9. 1-Phosphatidyl-1D-myo-inositol-4,5-bisphosphate inositoltrisphosphohydrolase (MNXR54751_i), EC 3.1.4.11
   H2O + 1-phosphatidyl-1D-myo-inositol 3,4-bisphosphate ⇌ H(+) + 1D-myo-inositol 1,4,5-trisphosphate + 1,2-diacyl-sn-glycerol  (intracellular)
   Genes: MetaCyc_PF10_0132_MONOMER

10. D-myo-Inositol-1,4,5-trisphosphate 5-phosphohydrolase (MNXR3537_i), EC 3.1.3.56
   H2O + 1D-myo-inositol 1,4,5-trisphosphate ⇌ 1D-myo-inositol 1,4-bisphosphate(4-) + phosphate  (intracellular)
   Genes: MetaCyc_PF13_0285_MONOMER or MetaCyc_PF07_0024_MONOMER

11. ATP:1D-myo-inositol 1,3,4,5,6-pentakisphosphate 2-phosphotransferase (MNXR33986_i), EC 2.7.1.158
   H(+) + 1D-myo-inositol hexakisphosphate + ADP ⇌ ATP + myo-inositol 1,3,4,5,6-pentakisphosphate(10-)  (intracellular)

12. ATP:1D-myo-inositol-3,4,5,6-tetrakisphosphate 1-phosphotransferase (MNXR33978_i), EC 2.7.1.134, 2.7.1.151
   H(+) + ADP + myo-inositol 1,3,4,5,6-pentakisphosphate(10-) ⇌ 1D-myo-inositol 3,4,5,6-tetrakisphosphate(8-) + ATP  (intracellular)

Genes: PF14_0378, PFC0831w, MetaCyc_PF14_0378_MONOMER, MetaCyc_PFC0831W_MONOMER, PFE0585c, MetaCyc_PFE0585C_MONOMER, PFE0485w, MetaCyc_PFE0485W_MONOMER, MetaCyc_PFD0965W_MONOMER, PFA_0515w, MetaCyc_PFA0515W_MONOMER, PFE0765w, MetaCyc_PFE0765W_MONOMER, MAL13P1_82, MetaCyc_MAL13P1_82_MONOMER, MetaCyc_PF10_0132_MONOMER, MetaCyc_PF13_0285_MONOMER, MetaCyc_PF07_0024_MONOMER